Organism: Taeniopygia guttata. Proteins placed by automatic annotation (unreviewed entries).

Member: succinate-semialdehyde dehydrogenase (NAD(+)) (EC 1.2.1.24); succinate-semialdehyde dehydrogenase [NAD(P)(+)] (EC 1.2.1.16). Genes: ALDH5A1 (H0Z7V9)
  succinate semialdehyde + NAD(+) + H2O = succinate + NADH + 2 H(+) [RHEA:13217]

Pathway: 4-aminobutanoate degradation (amino-acid degradation) in Taeniopygia guttata.
